XMP biosynthesis via de novo pathway in Novipirellula artificiosorum

Class: Purine metabolism. Proteins placed by automatic annotation (unreviewed entries).

Sub-pathway: XMP from IMP
Step 1 of 1: IMP dehydrogenase (EC 1.1.1.205). Genes: guaB (Poly41_41160, A0A5C6DDZ3)
  IMP + NAD(+) + H2O = XMP + NADH + H(+) [RHEA:11708]
